Pathway: DNA replication - Aequoribacter fuscus
KEGG pathway afus03030
Organism: Aequoribacter fuscus (Prokaryotes > Bacteria > other Gammaproteobacteria > Aequoribacter)
The steps and any description are KEGG's general ones. This genome's genes are matched to them by orthology.
Class: Genetic Information Processing > Replication and repair

Genes:
- EYZ66_06845: DNA polymerase III subunit epsilon [K02342; EC 2.7.7.7]
- EYZ66_07970: 3'-5' exonuclease [K02342; EC 2.7.7.7]
- EYZ66_05175: DNA polymerase III subunit alpha [K02337; EC 2.7.7.7]
- EYZ66_05950: DNA polymerase III subunit gamma/tau [K02343; EC 2.7.7.7]
- EYZ66_06705: hypothetical protein [K02341; EC 2.7.7.7]
- EYZ66_11195: DNA polymerase III subunit delta [K02340; EC 2.7.7.7]
- EYZ66_07835: DNA polymerase III subunit chi [K02339; EC 2.7.7.7]
- dnaN (EYZ66_00010): DNA polymerase III subunit beta [K02338; EC 2.7.7.7]
- dnaB (EYZ66_03405): replicative DNA helicase [K02314; EC 5.6.2.3]
- EYZ66_00540: DNA primase [K02316; EC 2.7.7.101]
- ssb (EYZ66_02030): single-stranded DNA-binding protein [K03111]
- EYZ66_06840: ribonuclease HI [K03469; EC 3.1.26.4]
- EYZ66_05170: ribonuclease HII [K03470; EC 3.1.26.4]
- polA (EYZ66_00160): DNA polymerase I [K02335; EC 2.7.7.7]
- ligA (EYZ66_07375): NAD-dependent DNA ligase LigA [K01972; EC 6.5.1.2]
